Proteasomal Pup-dependent pathway in Streptomyces solincola

Class: Protein degradation. Proteins placed by automatic annotation (unreviewed entries).

Other members. Genes: prcA (C6N75_22970, A0A2S9PR87), pup (C6N75_22980, A0A2S9PRA3), prcB (C6N75_22975, A0A2S9PRA6), pafA (C6N75_15050, A0A2S9PVF1)
